Organism: Effusibacillus dendaii. Proteins placed by automatic annotation (unreviewed entries).

Sub-pathway: CDP-diacylglycerol from sn-glycerol 3-phosphate
Step 3 of 3: phosphatidate cytidylyltransferase (EC 2.7.7.41). Genes: cdsA (skT53_02820, A0A7I8D5G2)
  a 1,2-diacyl-sn-glycero-3-phosphate + CTP + H(+) = a CDP-1,2-diacyl-sn-glycerol + diphosphate [RHEA:16229]

Pathway: CDP-diacylglycerol biosynthesis (phospholipid metabolism) in Effusibacillus dendaii.
